# Ubiquinone and other terpenoid-quinone biosynthesis - Salipaludibacillus sp. LMS25
KEGG pathway slms00130
Organism: Salipaludibacillus sp. LMS25 (Prokaryotes > Bacteria > Bacilli > Salipaludibacillus)
Projected from a reference pathway through KEGG orthologs, so not all of it need apply to this organism.
Class: Metabolism > Metabolism of cofactors and vitamins

Ubiquinone (UQ), also called coenzyme Q, and plastoquinone (PQ) are electron carriers in oxidative phosphorylation and photosynthesis, respectively. The quinoid nucleus of ubiquinone is derived from the shikimate pathway; 4-hydroxybenzoate is directly formed from chorismate in bacteria, while it can be formed from either chorismate or tyrosine in yeast. The following biosynthesis of terpenoid moiety involves reactions of prenylation, decarboxylation, and three hydroxylations alternating with three methylations. The order of these reactions are somewhat different between bacteria and yeast. Phylloquinone (vitamin K1), menaquinone (vitamin K2), and tocopherol (vitamin E) are fat-soluble vitamins. Phylloquinone is a compound present in all photosynthetic plants serving as a cofactor for photosystem I-mediated electron transport. Menaquinone is an obligatory component of the electron-transfer pathway in bacteria.

Menaquinone biosynthesis, futalosine pathway (module M00930, partly present)
1. Chorismate => 3-[(1-Carboxyvinyl)oxy]benzoate. Chorismate <=> 3-[(1-Carboxyvinyl)oxy]benzoate + H2O (R10666, EC 4.2.1.151). Catalysed by chorismate dehydratase: MM221_19095.
2. 3-[(1-Carboxyvinyl)oxy]benzoate => 6-Amino-6-deoxyfutalosine. S-Adenosyl-L-methionine + 3-[(1-Carboxyvinyl)oxy]benzoate + H2O <=> 6-Amino-6-deoxyfutalosine + L-Methionine + HCO3- (R10667, EC 2.5.1.120). Catalysed by aminodeoxyfutalosine synthase: mqnE (MM221_04535).
3. 6-Amino-6-deoxyfutalosine => Futalosine. Reaction R10695. No gene is listed for this step.
4. Futalosine => Dehypoxanthine futalosine. Futalosine + H2O <=> Dehypoxanthine futalosine + Hypoxanthine (R08587, EC 3.2.2.26). Catalysed by futalosine hydrolase: MM221_11635.
5. Dehypoxanthine futalosine => Cyclic dehypoxanthine futalosine. Dehypoxanthine futalosine + S-Adenosyl-L-methionine <=> Cyclic dehypoxanthine futalosine + 5'-Deoxyadenosine + L-Methionine (R08588, EC 1.21.98.1). Catalysed by cyclic dehypoxanthinyl futalosine synthase: mqnC (MM221_02970).
6. Cyclic dehypoxanthine futalosine => 1,4-Dihydroxy-6-naphthoate. Cyclic dehypoxanthine futalosine <=> 1,4-Dihydroxy-6-naphthoate + Glycerone (R08589, EC 4.1.99.29). Catalysed by 5,8-dihydroxy-2-naphthoate synthase: MM221_11640.

Further reactions
- Chorismate <=> Isochorismate (R01717, EC 5.4.4.2). Catalysed by isochorismate synthase: dhbC (MM221_10915).
- 4-Hydroxybenzoate + all-trans-Polyprenyl diphosphate => 4-Hydroxy-3-polyprenylbenzoate. all-trans-Polyprenyl diphosphate + 4-Hydroxybenzoate <=> 4-Hydroxy-3-polyprenylbenzoate + Diphosphate (R05000, EC 2.5.1.39). Catalysed by 4-hydroxybenzoate polyprenyltransferase: ubiA (MM221_19085).
- 2-Methoxy-6-all-trans-polyprenyl-1,4-benzoquinol => 5-Methoxy-2-methyl-3-(all-trans-polyprenyl)benzene-1,4-diol. S-Adenosyl-L-methionine + 2-Methoxy-6-all-trans-polyprenyl-1,4-benzoquinol <=> S-Adenosyl-L-homocysteine + 5-Methoxy-2-methyl-3-(all-trans-polyprenyl)benzene-1,4-diol (R09737, EC 2.1.1.201). Catalysed by demethylmenaquinone methyltransferase / 2-methoxy-6-polyprenyl-1,4-benzoquinol methylase: MM221_19080.
- Demethylmenaquinol => Menaquinol. Demethylmenaquinol + S-Adenosyl-L-methionine <=> Menaquinol + S-Adenosyl-L-homocysteine (R09736, EC 2.1.1.163). Catalysed by demethylmenaquinone methyltransferase / 2-methoxy-6-polyprenyl-1,4-benzoquinol methylase: MM221_19080.
- 4-Hydroxy-3-polyprenylbenzoate => 2-Polyprenylphenol. 2-Polyprenylphenol + CO2 <=> 4-Hydroxy-3-polyprenylbenzoate (R04985, EC 4.1.1.98). Catalysed by 4-hydroxy-3-polyprenylbenzoate decarboxylase: MM221_20500; flavin prenyltransferase: MM221_19090.
- 2-Polyprenyl-6-methoxy-1,4-benzoquinone + S-Adenosyl-L-methionine <=> 2-Polyprenyl-3-methyl-6-methoxy-1,4-benzoquinone + S-Adenosyl-L-homocysteine (R08774). Catalysed by demethylmenaquinone methyltransferase / 2-methoxy-6-polyprenyl-1,4-benzoquinol methylase: MM221_19080.

Compounds on the reference map, across all species
L-Tyrosine; 4-Hydroxybenzoate; p-Coumaroyl-CoA; Chorismate; Geranyl diphosphate; Geranylgeranyl diphosphate; Ubiquinol; Ubiquinone; trans-Cinnamate; Homogentisate; 4-Coumarate; Menaquinone; Isochorismate; 3-(4-Hydroxyphenyl)pyruvate; Phylloquinone; alpha-Tocopherol; gamma-Tocopherol; 2-Succinylbenzoate; 4-Hydroxybenzoyl-CoA; 2-Succinylbenzoyl-CoA; Phylloquinol; 1,4-Dihydroxy-2-naphthoate; (R)-3-(4-Hydroxyphenyl)lactate; 4-(beta-D-Glucosyloxy)benzoate; all-trans-Nonaprenyl diphosphate; Phytyl diphosphate; 2-Polyprenylphenol; (1R,6R)-6-Hydroxy-2-succinylcyclohexa-2,4-diene-1-carboxylate; Menaquinol; all-trans-Polyprenyl diphosphate; 4-Hydroxy-3-polyprenylbenzoate; Vitamin K1 epoxide; Spirodilactone; Geranylhydroquinone; 2-Phytyl-1,4-naphthoquinone; delta-Tocopherol; beta-Tocopherol; alpha-Tocotrienol; beta-Tocotrienol; gamma-Tocotrienol; delta-Tocotrienol; 1,4-Dihydroxy-2-naphthoyl-CoA; 2-Methyl-6-phytylquinol; 2,3-Dimethyl-5-phytylquinol; 2-Succinyl-5-enolpyruvyl-6-hydroxy-3-cyclohexene-1-carboxylate; Plastoquinol-9; Futalosine; Dehypoxanthine futalosine; Cyclic dehypoxanthine futalosine; 1,4-Dihydroxy-6-naphthoate; Shikonin; 2-Polyprenyl-6-hydroxyphenol; 2-Polyprenyl-6-methoxyphenol; 3,4-Dihydroxy-5-polyprenylbenzoate; 3-Methoxy-4-hydroxy-5-polyprenylbenzoate; 2-Polyprenyl-3-methyl-6-methoxy-1,4-benzoquinone; 2-Polyprenyl-3-methyl-5-hydroxy-6-methoxy-1,4-benzoquinone; 2-Methyl-6-solanyl-1,4-benzoquinol; Geranyl-hydroxybenzoate; 3''-Hydroxy-geranylhydroquinone; Deoxyshikonin; Dihydroechinofuran; Dihydroshikonofuran; Demethylmenaquinol; 2-Methoxy-6-all-trans-polyprenyl-1,4-benzoquinol; 5-Methoxy-2-methyl-3-(all-trans-polyprenyl)benzene-1,4-diol; 2,3-Epoxymenaquinone; 6-Geranylgeranyl-2-methylbenzene-1,4-diol; 6-Geranylgeranyl-2,3-dimethylbenzene-1,4-diol; 3-[(1-Carboxyvinyl)oxy]benzoate; 6-Amino-6-deoxyfutalosine; Demethylphylloquinol; 3-Demethylubiquinol; 2-Carboxy-1,4-naphthoquinone

Related pathways
- Oxidative phosphorylation; Phenylalanine, tyrosine and tryptophan biosynthesis; Terpenoid backbone biosynthesis
